FoF1-type ATP synthase in Neobacillus drentensis JC05

Genome GCF_021560175.1 (Bacilli); 8 of 12 orthologous groups present.

- AtpA, FoF1-type ATP synthase, alpha subunit (COG0056; EC 7.1.2.2): L1999_RS28505 (WP_235741590.1, 502 aa)
  ATP + H2O + 4 H(+)(in) = ADP + phosphate + 5 H(+)(out)
- AtpD, FoF1-type ATP synthase, beta subunit (COG0055; EC 7.1.2.2): L1999_RS28495 (WP_235741588.1, 473 aa)
  ATP + H2O + 4 H(+)(in) = ADP + phosphate + 5 H(+)(out)
- AtpG, FoF1-type ATP synthase, gamma subunit (COG0224; EC 7.1.2.2): L1999_RS28500 (WP_235741589.1, 286 aa)
  ATP + H2O + 4 H(+)(in) = ADP + phosphate + 5 H(+)(out)
- AtpH, FoF1-type ATP synthase, delta subunit (COG0712; EC 7.1.2.2): L1999_RS28510 (WP_235741591.1, 178 aa)
  ATP + H2O + 4 H(+)(in) = ADP + phosphate + 5 H(+)(out)
- AtpC, FoF1-type ATP synthase, epsilon subunit (COG0355; EC 7.1.2.2): L1999_RS28490 (WP_235741587.1, 135 aa)
  ATP + H2O + 4 H(+)(in) = ADP + phosphate + 5 H(+)(out)
- AtpB, FoF1-type ATP synthase, membrane subunit a (COG0356; EC 7.1.2.2): L1999_RS28525 (WP_235741593.1, 237 aa)
  ATP + H2O + 4 H(+)(in) = ADP + phosphate + 5 H(+)(out)
- AtpF, FoF1-type ATP synthase, membrane subunit b or b' (COG0711; EC 7.1.2.2): L1999_RS28515 (WP_235741592.1, 176 aa)
  ATP + H2O + 4 H(+)(in) = ADP + phosphate + 5 H(+)(out)
- AtpE, FoF1-type ATP synthase, membrane subunit c/Archaeal/vacuolar-type H+-ATPase, subunit K (COG0636; EC 7.1.2.2): L1999_RS28520 (WP_215045475.1, 74 aa)
  ATP + H2O + 4 H(+)(in) = ADP + phosphate + 5 H(+)(out)
Not found in this genome: AtpI (COG3312), AtpZ (COG5336), Atp1 (COG5756), AtpR (COG5757)
